A KEGG organism pathway
Organism: Chondrus crispus (carragheen) (Eukaryotes > Plants > Red algae > Florideophyceae)
Projected from a reference pathway through KEGG orthologs, so not all of it need apply to this organism.
Only part of this genome's gene assignments is listed here.

## Reaction sequence 1 (genes listed for only part of it)
1. Pyruvate => (S)-2-Acetolactate. Reaction R00226.
2. (S)-2-Acetolactate <=> 3-Hydroxy-3-methyl-2-oxobutanoic acid (R05071, EC 1.1.1.86). Catalysed by ketol-acid reductoisomerase: CHC_T00008929001.
3. 3-Hydroxy-3-methyl-2-oxobutanoic acid <=> (R)-2,3-Dihydroxy-3-methylbutanoate. (R)-2,3-Dihydroxy-3-methylbutanoate + NADP+ <=> 3-Hydroxy-3-methyl-2-oxobutanoic acid + NADPH + H+ (R04440, EC 1.1.1.86). Catalysed by ketol-acid reductoisomerase: CHC_T00008929001.
* Alternative to steps 2-3: (S)-2-Acetolactate => (R)-2,3-Dihydroxy-3-methylbutanoate. (R)-2,3-Dihydroxy-3-methylbutanoate + NADP+ <=> (S)-2-Acetolactate + NADPH + H+ (R04439, EC 1.1.1.86). Catalysed by ketol-acid reductoisomerase: CHC_T00008929001.
4. (R)-2,3-Dihydroxy-3-methylbutanoate => 3-Methyl-2-oxobutanoic acid. (R)-2,3-Dihydroxy-3-methylbutanoate <=> 3-Methyl-2-oxobutanoic acid + H2O (R04441, EC 4.2.1.9). Catalysed by dihydroxy-acid dehydratase: CHC_T00009385001.
5. 3-Methyl-2-oxobutanoic acid => L-Valine. L-Valine + 2-Oxoglutarate <=> 3-Methyl-2-oxobutanoic acid + L-Glutamate (R01214, EC 2.6.1.42). Catalysed by branched-chain amino acid aminotransferase: CHC_T00003864001.
6. New starting compound: 2-Oxobutanoate => (S)-2-Aceto-2-hydroxybutanoate. Reaction R08648.
7. (S)-2-Aceto-2-hydroxybutanoate <=> (R)-3-Hydroxy-3-methyl-2-oxopentanoate (R05069, EC 1.1.1.86). Catalysed by ketol-acid reductoisomerase: CHC_T00008929001.
8. (R)-3-Hydroxy-3-methyl-2-oxopentanoate <=> (R)-2,3-Dihydroxy-3-methylpentanoate. (R)-2,3-Dihydroxy-3-methylpentanoate + NADP+ <=> (R)-3-Hydroxy-3-methyl-2-oxopentanoate + NADPH + H+ (R05068, EC 1.1.1.86). Catalysed by ketol-acid reductoisomerase: CHC_T00008929001.
9. (R)-2,3-Dihydroxy-3-methylpentanoate => (S)-3-Methyl-2-oxopentanoic acid. (R)-2,3-Dihydroxy-3-methylpentanoate <=> (S)-3-Methyl-2-oxopentanoic acid + H2O (R05070, EC 4.2.1.9). Catalysed by dihydroxy-acid dehydratase: CHC_T00009385001.
10. (S)-3-Methyl-2-oxopentanoic acid => L-Isoleucine. L-Isoleucine + 2-Oxoglutarate <=> (S)-3-Methyl-2-oxopentanoic acid + L-Glutamate (R02199, EC 2.6.1.42). Catalysed by branched-chain amino acid aminotransferase: CHC_T00003864001.

## Reaction sequence 2 (genes listed for only part of it)
1. 3-Methyl-2-oxobutanoic acid + Acetyl-CoA => alpha-Isopropylmalate. alpha-Isopropylmalate + CoA <=> Acetyl-CoA + 3-Methyl-2-oxobutanoic acid + H2O (R01213, EC 2.3.3.13). Catalysed by 2-isopropylmalate synthase: CHC_T00008989001, CHC_T00009551001.
2. alpha-Isopropylmalate <=> (2R,3S)-3-Isopropylmalate. alpha-Isopropylmalate <=> 2-Isopropylmaleate + H2O (R03968, EC 4.2.1.33). Catalysed by 3-isopropylmalate/(R)-2-methylmalate dehydratase large subunit: CHC_T00009184001; 3-isopropylmalate/(R)-2-methylmalate dehydratase small subunit: CHC_T00009087001. Then: (2R,3S)-3-Isopropylmalate <=> 2-Isopropylmaleate + H2O (R04001, EC 4.2.1.33). Catalysed by 3-isopropylmalate/(R)-2-methylmalate dehydratase large subunit: CHC_T00009184001; 3-isopropylmalate/(R)-2-methylmalate dehydratase small subunit: CHC_T00009087001.
3. (2R,3S)-3-Isopropylmalate => 4-Methyl-2-oxopentanoate. Reaction R04426 then R01652.

## Further reactions
* L-Threonine => 2-Oxobutanoate. L-Threonine <=> 2-Oxobutanoate + Ammonia (R00996, EC 4.3.1.19). Catalysed by threonine dehydratase: CHC_T00007475001; L-serine/L-threonine ammonia-lyase: CHC_T00009480001.
* (R)-2-Methylmalate => 2-Methylmaleate. (R)-2-Methylmalate <=> 2-Methylmaleate + H2O (R03896, EC 4.2.1.35). Catalysed by 3-isopropylmalate/(R)-2-methylmalate dehydratase large subunit: CHC_T00009184001; 3-isopropylmalate/(R)-2-methylmalate dehydratase small subunit: CHC_T00009087001.
* 2-Methylmaleate => D-erythro-3-Methylmalate. 2-Methylmaleate + H2O <=> D-erythro-3-Methylmalate (R03898, EC 4.2.1.35). Catalysed by 3-isopropylmalate/(R)-2-methylmalate dehydratase large subunit: CHC_T00009184001; 3-isopropylmalate/(R)-2-methylmalate dehydratase small subunit: CHC_T00009087001.
* L-Leucine <=> 4-Methyl-2-oxopentanoate. L-Leucine + 2-Oxoglutarate <=> 4-Methyl-2-oxopentanoate + L-Glutamate (R01090, EC 2.6.1.42). Catalysed by branched-chain amino acid aminotransferase: CHC_T00003864001.

The pathway described above: Valine, leucine and isoleucine biosynthesis - Chondrus crispus (carragheen)
KEGG pathway ccp00290
Class: Metabolism > Amino acid metabolism
